S-adenosyl-L-methionine biosynthesis in Streptosporangium sandarakinum

Class: Amino-acid biosynthesis. Proteins placed by automatic annotation (unreviewed entries).

Sub-pathway: S-adenosyl-L-methionine from L-methionine
Step 1 of 1: methionine adenosyltransferase (EC 2.5.1.6). Genes: metK (HDA43_000915, A0A852UTD6)
  L-methionine + ATP + H2O = S-adenosyl-L-methionine + phosphate + diphosphate [RHEA:21080]
